EMBL GEMs Aequorivita sublithincola DSM 14238: Reactions with no subsystem
Organism: Aequorivita sublithincola DSM 14238
15 reactions and 11 genes.

1. 4 carboxymuconolactone decarboxylase (CMLDC), EC 4.1.1.44
   4-Carboxymuconolactone -> CO2 + H+ + 5-Oxo-4,5-dihydrofuran-2-acetate  (cytosol)
   Genes: WP_042492192.1

2. 3 hydroxyacyl CoA dehydratase  3 hydroxydodecanoyl CoA (ECOAH5_2)
   (S)-3-Hydroxydodecanoyl-CoA <-> H2O + Trans Dodec 2 enoyl CoA  (cytosol)

3. Glutathione peroxidase (GTHPe_1)
   Oxidized glutathione + 2 H2O <-> 2 Reduced glutathione + Hydrogen peroxide  (extracellular space)
   Genes: WP_014782851.1

4. 3 hydroxyacyl CoA dehydrogenase  acetoacetyl CoA (HACD1_2)
   Acetoacetyl-CoA + H+ + NADH <-> NAD+ + S 3 Hydroxybutyryl CoA  (cytosol)
   Genes: WP_014783718.1 or WP_042492617.1

5. 3 hydroxyacyl CoA dehydratase  3 hydroxybutanoyl CoA (ECOAH1_2)
   S 3 Hydroxybutyryl CoA <-> Crotonoyl-CoA + H2O  (cytosol)

6. Hydroxymethylglutaryl CoA synthase (ir) (HMGCOASi), EC 2.3.3.10
   Acetoacetyl-CoA + Acetyl-CoA + H2O -> CoA + H+ + Hydroxymethylglutaryl CoA  (cytosol)

7. Hydroxymethylglutaryl CoA reductase (ir) (HMGCOARi), EC 1.1.1.34
   2 H+ + 2 NADPH + Hydroxymethylglutaryl CoA -> CoA + 2 NADP+ + R Mevalonate  (cytosol)
   Genes: WP_014781419.1

8. IMP cyclohydrolase (ICH), EC 3.5.4.10
   5-Formamido-1-(5-phospho-D-ribosyl)imidazole-4-carboxamide -> H2O + IMP  (cytosol)
   Genes: WP_014781327.1

9. Nicotinate phosphoribosyltransferase (NCTPPRT)
   Nicotinate D-ribonucleotide + Diphosphate <-> H+ + Nicotinate + 5-Phospho-alpha-D-ribose 1-diphosphate  (cytosol)
   Genes: WP_014783650.1

10. Phosphoglycerate kinase (PGK_1)
   3-Phospho-D-glyceroyl phosphate + ADP <-> 3-Phospho-D-glycerate + ATP  (cytosol)
   Genes: WP_014781973.1

11. Phosphoglycerate mutase (PGM_1), EC 5.4.2.12
   3-Phospho-D-glycerate <-> D-Glycerate 2-phosphate  (cytosol)
   Genes: WP_014781260.1

12. Cystathionine g lyase (CYSTGL_1)
   H2O + L Cystathionine -> 2-Oxobutanoate + L-Cysteine + Ammonium  (cytosol)
   Genes: WP_042491784.1

13. Biomass reaction (Growth)
   0.000215957 10-Formyltetrahydrofolate + 0.497466 L-Alanine + 0.000215957 S-Adenosyl-L-methionine + 0.286451 L-Arginine + 0.233442 L-Asparagine + 0.233442 L-Aspartate + 52.4155 ATP + 0.00504062 Calcium + 0.00504062 Chloride + 0.000557809 CoA + 9.68419e-05 Co2+ + 0.129292 CTP + 0.000686609 Cu2+ + 0.0886878 L-Cysteine + 0.0253397 DATP + 0.0261638 DCTP + 0.0261638 DGTP + 0.0253397 DTTP + 0.000215957 FAD + 0.00650293 Fe2+ + 0.00756142 Fe3+ + 0.254849 L-Glutamine + 0.254849 L-Glutamate + 0.59329 Glycine + 0.208303 GTP + 47.0666 H2O + 0.0917461 L-Histidine + 0.281354 L-Isoleucine + 0.189029 Potassium + 0.436303 L-Leucine + 0.332324 L-Lysine + 0.148832 L-Methionine + 0.00840103 Magnesium + 0.000215957 5,10-Methylenetetrahydrofolate + 0.000669178 Mn2+ + 9.68419e-05 Menaquinol 8 + 0.00177318 NAD+ + 0.000432883 NADP+ + 0.179414 L-Phenylalanine + 0.214074 L-Proline + 0.000215957 Pyridoxal 5'-phosphate + 0.000215957 Riboflavin + 0.208977 L-Serine + 0.004201 Sulfate + 0.000215957 5,6,7,8-Tetrahydrofolate + 0.000215957 Thiamine diphosphate + 0.245675 L-Threonine + 0.0550478 L-Tryptophan + 0.133541 L-Tyrosine + 0.0968419 Undecaprenyl-diphospho-N-acetylmuramoyl-(N-acetylglucosamine)-L-ala-D-glu-meso-2,6-diaminopimeloyl-D-ala-D-ala + 0.139553 UTP + 0.409798 L-Valine + 0.000330231 Zinc -> 52.2462 ADP + 52.2462 H+ + 52.242 Phosphate + 0.749462 Diphosphate  (cytosol)

14. Cystathionine b lyase (CYSTL_1)
   H2O + L Cystathionine -> L-Homocysteine + Ammonium + Pyruvate  (cytosol)
   Genes: WP_042491541.1

15. Cystathionine b synthase (CYSTS_2)
   L-Homocysteine + L-Serine -> H2O + L Cystathionine  (cytosol)